Pathway: Arginine and proline metabolism - Vanderwaltozyma polyspora
KEGG pathway vpo00330
Organism: Vanderwaltozyma polyspora (Eukaryotes > Fungi > Ascomycetes > Saccharomycetes)
The steps and any description are KEGG's general ones. This genome's genes are matched to them by orthology.
Class: Metabolism > Amino acid metabolism

Proline metabolism (module M00972, complete in this genome)
1. L-Ornithine <=> L-Glutamate 5-semialdehyde. L-Ornithine + 2-Oxoglutarate <=> L-Glutamate 5-semialdehyde + L-Glutamate (R00667, EC 2.6.1.13). Catalysed by ornithine--oxo-acid transaminase: Kpol_520p40.
2. L-Glutamate 5-semialdehyde <=> (S)-1-Pyrroline-5-carboxylate. L-Glutamate 5-semialdehyde <=> (S)-1-Pyrroline-5-carboxylate + H2O (R03314). Non-enzymatic.
3. (S)-1-Pyrroline-5-carboxylate <=> L-Proline. L-Proline + NAD+ <=> (S)-1-Pyrroline-5-carboxylate + NADH + H+ (R01248, EC 1.5.1.2). Catalysed by pyrroline-5-carboxylate reductase: Kpol_1013p58. Alternatively: L-Proline + NADP+ <=> (S)-1-Pyrroline-5-carboxylate + NADPH + H+ (R01251, EC 1.5.1.2). Catalysed by pyrroline-5-carboxylate reductase: Kpol_1013p58.
4. L-Proline => (S)-1-Pyrroline-5-carboxylate. L-Proline + Quinone <=> (S)-1-Pyrroline-5-carboxylate + Hydroquinone (R01253, EC 1.5.5.2). Catalysed by proline dehydrogenase: Kpol_1036p85.

Proline biosynthesis, glutamate => proline (module M00015, complete in this genome)
1. L-Glutamate => L-Glutamyl 5-phosphate. ATP + L-Glutamate <=> ADP + L-Glutamyl 5-phosphate (R00239, EC 2.7.2.11). Catalysed by glutamate 5-kinase: Kpol_1023p45.
2. L-Glutamyl 5-phosphate => L-Glutamate 5-semialdehyde. L-Glutamate 5-semialdehyde + Orthophosphate + NADP+ <=> L-Glutamyl 5-phosphate + NADPH + H+ (R03313, EC 1.2.1.41). Catalysed by glutamate-5-semialdehyde dehydrogenase: Kpol_316p4.
3. L-Glutamate 5-semialdehyde <=> (S)-1-Pyrroline-5-carboxylate. L-Glutamate 5-semialdehyde <=> (S)-1-Pyrroline-5-carboxylate + H2O (R03314). Non-enzymatic.
4. (S)-1-Pyrroline-5-carboxylate <=> L-Proline. Reaction R01251 (Kpol_1013p58), as in step 3 of module M00972.

Polyamine biosynthesis, arginine => ornithine => putrescine (module M00134, complete in this genome)
1. L-Arginine => L-Ornithine. L-Arginine + H2O <=> L-Ornithine + Urea (R00551, EC 3.5.3.1). Catalysed by arginase: Kpol_1048p27.
2. L-Ornithine => Putrescine. L-Ornithine <=> Putrescine + CO2 (R00670, EC 4.1.1.17). Catalysed by ornithine decarboxylase: Kpol_1055p58.

Polyamine biosynthesis, arginine => agmatine => putrescine => spermidine (module M00133, partly present)
1. L-Arginine => Agmatine. Reaction R00566. No gene is listed for this step.
2. Agmatine => Putrescine. Reaction R01157. No gene is listed for this step.
3. New starting compound: S-Adenosyl-L-methionine => S-Adenosylmethioninamine. S-Adenosyl-L-methionine + H+ <=> S-Adenosylmethioninamine + CO2 (R00178, EC 4.1.1.50). Catalysed by S-adenosylmethionine decarboxylase: Kpol_543p74.
4. S-Adenosylmethioninamine + Putrescine => Spermidine. S-Adenosylmethioninamine + Putrescine <=> 5'-Methylthioadenosine + Spermidine (R01920, EC 2.5.1.16). Catalysed by spermidine synthase: Kpol_1065p17.

Further reactions
N4-Acetylaminobutanal => 4-Acetamidobutanoate. N4-Acetylaminobutanal + NAD+ + H2O <=> 4-Acetamidobutanoate + NADH + H+ (R05050, EC 1.2.1.3). Catalysed by aldehyde dehydrogenase (NAD+): Kpol_297p11, Kpol_534p18, Kpol_538p48.
L-Glutamate 5-semialdehyde => L-Glutamate. L-Glutamate 5-semialdehyde + NADP+ + H2O <=> L-Glutamate + NADPH + H+ (R13148, EC 1.2.1.88). Catalysed by 1-pyrroline-5-carboxylate dehydrogenase: Kpol_1023p49.
4-Aminobutyraldehyde => 4-Aminobutanoate. 4-Aminobutyraldehyde + NADP+ + H2O <=> 4-Aminobutanoate + NADPH + H+ (R01986, EC 1.2.1.3). Catalysed by aldehyde dehydrogenase (NAD+): Kpol_297p11, Kpol_534p18, Kpol_538p48.
4-Aminobutyraldehyde => 4-Aminobutanoate. 4-Aminobutyraldehyde + NAD+ + H2O <=> 4-Aminobutanoate + NADH + H+ (R02549, EC 1.2.1.3). Catalysed by aldehyde dehydrogenase (NAD+): Kpol_297p11, Kpol_534p18, Kpol_538p48.
S-Adenosylmethioninamine + Spermidine => Spermine. S-Adenosylmethioninamine + Spermidine <=> 5'-Methylthioadenosine + Spermine (R02869, EC 2.5.1.22). Catalysed by spermine synthase: Kpol_397p12.
Creatinine => N-Methylhydantoin. Creatinine + H2O <=> N-Methylhydantoin + Ammonia (R02922, EC 3.5.4.21). Catalysed by cytosine/creatinine deaminase: Kpol_1065p25.
L-Glutamate 5-semialdehyde => L-Glutamate. L-Glutamate 5-semialdehyde + NAD+ + H2O <=> L-Glutamate + NADH + H+ (R00245, EC 1.2.1.88). Catalysed by 1-pyrroline-5-carboxylate dehydrogenase: Kpol_1023p49.
(S)-1-Pyrroline-5-carboxylate => L-Glutamate. (S)-1-Pyrroline-5-carboxylate + NAD+ + 2 H2O <=> L-Glutamate + NADH + H+ (R00707, EC 1.2.1.88). Catalysed by 1-pyrroline-5-carboxylate dehydrogenase: Kpol_1023p49.
L-1-Pyrroline-3-hydroxy-5-carboxylate => Hydroxyproline. Hydroxyproline + NAD+ <=> L-1-Pyrroline-3-hydroxy-5-carboxylate + NADH + H+ (R03291, EC 1.5.1.2). Catalysed by pyrroline-5-carboxylate reductase: Kpol_1013p58.
L-1-Pyrroline-3-hydroxy-5-carboxylate => Hydroxyproline. Hydroxyproline + NADP+ <=> L-1-Pyrroline-3-hydroxy-5-carboxylate + NADPH + H+ (R03293, EC 1.5.1.2). Catalysed by pyrroline-5-carboxylate reductase: Kpol_1013p58.
L-4-Hydroxyglutamate semialdehyde => L-erythro-4-Hydroxyglutamate. L-erythro-4-Hydroxyglutamate + NADH + H+ <=> L-4-Hydroxyglutamate semialdehyde + NAD+ + H2O (R05051, EC 1.2.1.88). Catalysed by 1-pyrroline-5-carboxylate dehydrogenase: Kpol_1023p49.
L-erythro-4-Hydroxyglutamate => (4R)-4-Hydroxy-2-oxoglutarate. L-erythro-4-Hydroxyglutamate + 2-Oxoglutarate <=> (4R)-4-Hydroxy-2-oxoglutarate + L-Glutamate (R05052, EC 2.6.1.1). Catalysed by aspartate aminotransferase, cytoplasmic: Kpol_1025p18.
L-1-Pyrroline-3-hydroxy-5-carboxylate => L-erythro-4-Hydroxyglutamate. L-1-Pyrroline-3-hydroxy-5-carboxylate + NAD+ + 2 H2O <=> L-erythro-4-Hydroxyglutamate + NADH + H+ (R04444, EC 1.2.1.88). Catalysed by 1-pyrroline-5-carboxylate dehydrogenase: Kpol_1023p49.
L-1-Pyrroline-3-hydroxy-5-carboxylate => L-erythro-4-Hydroxyglutamate. L-1-Pyrroline-3-hydroxy-5-carboxylate + NADP+ + 2 H2O <=> L-erythro-4-Hydroxyglutamate + NADPH + H+ (R04445, EC 1.2.1.88). Catalysed by 1-pyrroline-5-carboxylate dehydrogenase: Kpol_1023p49.
D-Proline => 1-Pyrroline-2-carboxylate. D-Proline + Oxygen <=> 1-Pyrroline-2-carboxylate + Hydrogen peroxide (R02894, EC 1.4.3.3). Catalysed by D-amino-acid oxidase: Kpol_1018p120.

Modules complete in this genome
Polyamine biosynthesis, arginine => ornithine => putrescine (M00134)
Proline biosynthesis, glutamate => proline (M00015)
Proline degradation, proline => glutamate (M00970)
Proline metabolism (M00972)
